MapMan bin: Protein modification > targeting peptide maturation > mitochondrion > preprotein processing peptidase (ATP23)
Species: Citrus clementina
Database: MapMan bin assignment (PLAZA 5.0)
Identifier: 18.11.2.5
Parent bin: Protein modification > targeting peptide maturation > mitochondrion

Genes assigned to this bin (1):
- LOC18051804 (mitochondrial inner membrane protease ATP23)
